Vesicle trafficking > endocytic trafficking > ESCRT-mediated sorting > ESCRT-III complex > component VPS20
Schrenkiella parvula, MapMan bin assignment (PLAZA 5.0)

Identifier: 22.4.1.3.1
Parent bin: Vesicle trafficking > endocytic trafficking > ESCRT-mediated sorting > ESCRT-III complex

Genes assigned to this bin (2):
- Sp2g26940
- Sp6g34050
